MapMan bin: Cell cycle organisation > mitosis and meiosis > meiotic recombination > meiotic crossover > class I interference-sensitive crossover pathway > SHOC1-PTD heterodimer
Species: Gossypium hirsutum
Database: MapMan bin assignment (PLAZA 5.0)
Identifier: 13.3.5.5.1.4
Parent bin: Cell cycle organisation > mitosis and meiosis > meiotic recombination > meiotic crossover > class I interference-sensitive crossover pathway
Child terms with annotated genes: Cell cycle organisation > mitosis and meiosis > meiotic recombination > meiotic crossover > class I interference-sensitive crossover pathway > SHOC1-PTD heterodimer > component PTD (2); Cell cycle organisation > mitosis and meiosis > meiotic recombination > meiotic crossover > class I interference-sensitive crossover pathway > SHOC1-PTD heterodimer > endonuclease component SHOC1/ZIP2 (2)

Cell cycle organisation > mitosis and meiosis > meiotic recombination > meiotic crossover > class I interference-sensitive crossover pathway > SHOC1-PTD heterodimer > component PTD (2):
Gohir.A05G328400, Gohir.D05G329400

Cell cycle organisation > mitosis and meiosis > meiotic recombination > meiotic crossover > class I interference-sensitive crossover pathway > SHOC1-PTD heterodimer > endonuclease component SHOC1/ZIP2 (2):
Gohir.A12G257850 Gohir.D12G259200
